Pathway: Protein export - Companilactobacillus ginsenosidimutans
KEGG pathway lgn03060
Organism: Companilactobacillus ginsenosidimutans (Prokaryotes > Bacteria > Bacilli > Companilactobacillus)
The steps and any description are KEGG's general ones. This genome's genes are matched to them by orthology.
Class: Genetic Information Processing > Folding, sorting and degradation

The protein export is the active transport of proteins from the cytoplasm to the exterior of the cell, or to the periplasmic compartment in Gram-negative bacteria. The sec dependent pathway is the general protein export system that transports newly synthesized proteins into or across the cell membrane. The translocation channel is formed from a conserved trimeric membrane protein complex, called the Sec61/SecY complex. The twin-arginine translocation (Tat) pathway is another protein transport system that transports folded proteins in bacteria, archaea, and chloroplasts. Many Tat systems comprise three functionally different membrane proteins, TatA, TatB, and TatC, but TatA and TatE seem to have overlapping functions, with TatA having by far the more important role.

Genes:
  ABM34_05355: preprotein translocase subunit SecY [K03076]
  ABM34_05095: preprotein translocase subunit SecE [K03073]
  ABM34_12345: preprotein translocase subunit SecG [K03075]
  ABM34_04865: preprotein translocase [K03210]
  ABM34_09005: OxaA-like protein precursor [K03217]
  ABM34_03660: insertase [K03217]
  ABM34_12135: preprotein translocase subunit SecA [K03070; EC 7.4.2.8]
  ABM34_03375: signal recognition particle [K03106; EC 3.6.5.4]
  ABM34_03385: cell division protein FtsY [K03110]
  ABM34_02865: signal peptidase [K03100; EC 3.4.21.89]
  ABM34_10855: signal peptidase [K03100; EC 3.4.21.89]
  ABM34_02740: lipoprotein signal peptidase [K03101; EC 3.4.23.36]
